A KEGG organism pathway
Organism: Nocardioides renjunii (Prokaryotes > Bacteria > Actinomycetota > Nocardioides)
Derived from the reference map by orthology, which does not show that the pathway is active here.
Only part of this genome's gene assignments is listed here.

Reactions:
* Hydrogen selenide => Selenophosphoric acid. ATP + Hydrogen selenide + H2O <=> AMP + Selenophosphoric acid + Orthophosphate (R03595, EC 2.7.9.3). Catalysed by selenide, water dikinase: selD (SHK17_00375).
* L-Seryl-tRNA(Sec) + Selenophosphoric acid => L-Selenocysteinyl-tRNA(Sec). L-Seryl-tRNA(Sec) + Selenophosphoric acid <=> L-Selenocysteinyl-tRNA(Sec) + Orthophosphate (R08219, EC 2.9.1.1). Catalysed by L-seryl-tRNA(Ser) seleniumtransferase: selA (SHK17_00360).
* Selenate => Adenylyl selenate. ATP + Selenate <=> Diphosphate + Adenylyl selenate (R04929, EC 2.7.7.4). Catalysed by sulfate adenylyltransferase subunit 1: cysN (SHK17_18295); sulfate adenylyltransferase subunit 2: cysD (SHK17_18290); sulfate adenylyltransferase: cysC (SHK17_18260).
* Selenohomocysteine => L-Selenomethionine. Selenohomocysteine + 5-Methyltetrahydropteroyltri-L-glutamate <=> L-Selenomethionine + Tetrahydropteroyltri-L-glutamate (R09365, EC 2.1.1.13). Catalysed by 5-methyltetrahydrofolate--homocysteine methyltransferase: metH (SHK17_09855).
* L-Selenomethionine => Selenomethionyl-tRNA(Met). ATP + L-Selenomethionine + tRNA(Met) <=> AMP + Diphosphate + Selenomethionyl-tRNA(Met) (R04773, EC 6.1.1.10). Catalysed by methionyl-tRNA synthetase: metG (SHK17_14960).

Name of this pathway: Selenocompound metabolism - Nocardioides renjunii
KEGG pathway nrn00450
Class: Metabolism > Metabolism of other amino acids
